# Protein homeostasis > protein quality control > ribosome-associated chaperone activities > NAC chaperone heterodimer > subunit beta

Organism: Manihot esculenta
Source: MapMan bin assignment (MapMan store resource 540)

Genes assigned to this bin (5):
- LOC110622753 (nascent polypeptide-associated complex subunit beta)
- LOC110622754 (basic transcription factor 3)
- LOC110621887 (nascent polypeptide-associated complex subunit beta)
- LOC110623517 (basic transcription factor 3)
- LOC110621790 (nascent polypeptide-associated complex subunit beta)

Identifier: 19.1.2.1.2
Parent bin: Protein homeostasis > protein quality control > ribosome-associated chaperone activities > NAC chaperone heterodimer
